Organism: Panicum hallii
Source: MapMan bin assignment (PLAZA 5.0)

Genes assigned to this bin (1):
- Pahal.3G293000

MapMan bin: DNA damage response > nucleotide excision repair (NER) > multi-functional TFIIh complex > CAK kinase module > cyclin-dependent kinase subunit
Identifier: 14.6.3.1.3
Parent bin: DNA damage response > nucleotide excision repair (NER) > multi-functional TFIIh complex > CAK kinase module
